A KEGG organism pathway
Organism: Streptomyces durmitorensis (Prokaryotes > Bacteria > Actinomycetota > Streptomyces)
Genes are placed on KEGG's reference pathway by orthology. The organism may not use every step.

Reaction sequence 1:
1. Chorismate => 3-[(1-Carboxyvinyl)oxy]benzoate. Chorismate <=> 3-[(1-Carboxyvinyl)oxy]benzoate + H2O (R10666, EC 4.2.1.151). Catalysed by chorismate dehydratase: M4V62_19115.
2. 3-[(1-Carboxyvinyl)oxy]benzoate => 6-Amino-6-deoxyfutalosine. S-Adenosyl-L-methionine + 3-[(1-Carboxyvinyl)oxy]benzoate + H2O <=> 6-Amino-6-deoxyfutalosine + L-Methionine + HCO3- (R10667, EC 2.5.1.120). Catalysed by aminodeoxyfutalosine synthase: mqnE (M4V62_19330).
3. 6-Amino-6-deoxyfutalosine => Futalosine. 6-Amino-6-deoxyfutalosine + H2O <=> Futalosine + Ammonia (R10695, EC 3.5.4.40). Catalysed by aminodeoxyfutalosine deaminase: M4V62_13070.
4. Futalosine => Dehypoxanthine futalosine. Futalosine + H2O <=> Dehypoxanthine futalosine + Hypoxanthine (R08587, EC 3.2.2.26). Catalysed by futalosine hydrolase: M4V62_23735.
5. Dehypoxanthine futalosine => Cyclic dehypoxanthine futalosine. Dehypoxanthine futalosine + S-Adenosyl-L-methionine <=> Cyclic dehypoxanthine futalosine + 5'-Deoxyadenosine + L-Methionine (R08588, EC 1.21.98.1). Catalysed by cyclic dehypoxanthinyl futalosine synthase: mqnC (M4V62_18850).
6. Cyclic dehypoxanthine futalosine => 1,4-Dihydroxy-6-naphthoate. Cyclic dehypoxanthine futalosine <=> 1,4-Dihydroxy-6-naphthoate + Glycerone (R08589, EC 4.1.99.29). Catalysed by 5,8-dihydroxy-2-naphthoate synthase: M4V62_23730.

Further reactions:
  Chorismate <=> Isochorismate (R01717, EC 5.4.4.2). Catalysed by isochorismate synthase: dhbC (M4V62_08455).
  (1R,6R)-6-Hydroxy-2-succinylcyclohexa-2,4-diene-1-carboxylate => 2-Succinylbenzoate. 2-Succinylbenzoate + H2O <=> (1R,6R)-6-Hydroxy-2-succinylcyclohexa-2,4-diene-1-carboxylate (R04031, EC 4.2.1.113). Catalysed by o-succinylbenzoate synthase: menC (M4V62_35540).
  4-Hydroxybenzoate + all-trans-Polyprenyl diphosphate => 4-Hydroxy-3-polyprenylbenzoate. all-trans-Polyprenyl diphosphate + 4-Hydroxybenzoate <=> 4-Hydroxy-3-polyprenylbenzoate + Diphosphate (R05000, EC 2.5.1.39). Catalysed by 4-hydroxybenzoate polyprenyltransferase: M4V62_19345.
  2-Methoxy-6-all-trans-polyprenyl-1,4-benzoquinol => 5-Methoxy-2-methyl-3-(all-trans-polyprenyl)benzene-1,4-diol. S-Adenosyl-L-methionine + 2-Methoxy-6-all-trans-polyprenyl-1,4-benzoquinol <=> S-Adenosyl-L-homocysteine + 5-Methoxy-2-methyl-3-(all-trans-polyprenyl)benzene-1,4-diol (R09737, EC 2.1.1.201). Catalysed by demethylmenaquinone methyltransferase / 2-methoxy-6-polyprenyl-1,4-benzoquinol methylase: M4V62_18840.
  Demethylmenaquinol => Menaquinol. Demethylmenaquinol + S-Adenosyl-L-methionine <=> Menaquinol + S-Adenosyl-L-homocysteine (R09736, EC 2.1.1.163). Catalysed by demethylmenaquinone methyltransferase / 2-methoxy-6-polyprenyl-1,4-benzoquinol methylase: M4V62_18840.
  4-Hydroxy-3-polyprenylbenzoate => 2-Polyprenylphenol. 2-Polyprenylphenol + CO2 <=> 4-Hydroxy-3-polyprenylbenzoate (R04985, EC 4.1.1.98). Catalysed by 4-hydroxy-3-polyprenylbenzoate decarboxylase: M4V62_19350; flavin prenyltransferase: M4V62_01090, M4V62_19340.
  Phylloquinone => Phylloquinol. Phylloquinone + NADH + H+ <=> Phylloquinol + NAD+ (R03816, EC 1.6.5.2). Catalysed by NAD(P)H dehydrogenase (quinone): M4V62_38425, M4V62_02520; NAD(P)H dehydrogenase (quinone): M4V62_05850; NAD(P)H dehydrogenase (quinone): M4V62_18625.
  Menaquinone => Menaquinol. Menaquinone + H+ + NADH <=> Menaquinol + NAD+ (R02964, EC 1.6.5.2). Catalysed by NAD(P)H dehydrogenase (quinone): M4V62_38425, M4V62_02520; NAD(P)H dehydrogenase (quinone): M4V62_05850; NAD(P)H dehydrogenase (quinone): M4V62_18625.
  3-(4-Hydroxyphenyl)pyruvate => Homogentisate. 3-(4-Hydroxyphenyl)pyruvate + Oxygen <=> Homogentisate + CO2 (R02521, EC 1.13.11.27). Catalysed by 4-hydroxyphenylpyruvate dioxygenase: hppD (M4V62_26195).
  2-Polyprenyl-6-methoxy-1,4-benzoquinone + S-Adenosyl-L-methionine <=> 2-Polyprenyl-3-methyl-6-methoxy-1,4-benzoquinone + S-Adenosyl-L-homocysteine (R08774). Catalysed by demethylmenaquinone methyltransferase / 2-methoxy-6-polyprenyl-1,4-benzoquinol methylase: M4V62_18840.

Compounds on the reference map, across all species:
L-Tyrosine; 4-Hydroxybenzoate; p-Coumaroyl-CoA; Chorismate; Geranyl diphosphate; Geranylgeranyl diphosphate; Ubiquinol; trans-Cinnamate; Homogentisate; 4-Coumarate; Menaquinone; Isochorismate; 3-(4-Hydroxyphenyl)pyruvate; Phylloquinone; alpha-Tocopherol; gamma-Tocopherol; 2-Succinylbenzoate; 4-Hydroxybenzoyl-CoA; 2-Succinylbenzoyl-CoA; Phylloquinol; 1,4-Dihydroxy-2-naphthoate; (R)-3-(4-Hydroxyphenyl)lactate; 4-(beta-D-Glucosyloxy)benzoate; all-trans-Nonaprenyl diphosphate; Phytyl diphosphate; 2-Polyprenylphenol; (1R,6R)-6-Hydroxy-2-succinylcyclohexa-2,4-diene-1-carboxylate; Menaquinol; all-trans-Polyprenyl diphosphate; 4-Hydroxy-3-polyprenylbenzoate; Vitamin K1 epoxide; Spirodilactone; Geranylhydroquinone; 2-Phytyl-1,4-naphthoquinone; delta-Tocopherol; beta-Tocopherol; alpha-Tocotrienol; beta-Tocotrienol; gamma-Tocotrienol; delta-Tocotrienol; 1,4-Dihydroxy-2-naphthoyl-CoA; 2-Methyl-6-phytylquinol; 2,3-Dimethyl-5-phytylquinol; 2-Succinyl-5-enolpyruvyl-6-hydroxy-3-cyclohexene-1-carboxylate; Plastoquinol-9; Futalosine; Dehypoxanthine futalosine; Cyclic dehypoxanthine futalosine; 1,4-Dihydroxy-6-naphthoate; Shikonin; 2-Polyprenyl-6-hydroxyphenol; 2-Polyprenyl-6-methoxyphenol; 3,4-Dihydroxy-5-polyprenylbenzoate; 3-Methoxy-4-hydroxy-5-polyprenylbenzoate; 2-Methyl-6-solanyl-1,4-benzoquinol; Geranyl-hydroxybenzoate; 3''-Hydroxy-geranylhydroquinone; Deoxyshikonin; Dihydroechinofuran; Dihydroshikonofuran; Demethylmenaquinol; 2-Methoxy-6-all-trans-polyprenyl-1,4-benzoquinol; 5-Methoxy-2-methyl-3-(all-trans-polyprenyl)benzene-1,4-diol; 2,3-Epoxymenaquinone; 6-Geranylgeranyl-2-methylbenzene-1,4-diol; 6-Geranylgeranyl-2,3-dimethylbenzene-1,4-diol; 3-[(1-Carboxyvinyl)oxy]benzoate; 6-Amino-6-deoxyfutalosine; Demethylphylloquinol; 3-Demethylubiquinol; 2-Carboxy-1,4-naphthoquinone

The pathway described above: Ubiquinone and other terpenoid-quinone biosynthesis - Streptomyces durmitorensis
KEGG pathway sdur00130
Class: Metabolism > Metabolism of cofactors and vitamins

Ubiquinone (UQ), also called coenzyme Q, and plastoquinone (PQ) are electron carriers in oxidative phosphorylation and photosynthesis, respectively. The quinoid nucleus of ubiquinone is derived from the shikimate pathway; 4-hydroxybenzoate is directly formed from chorismate in bacteria, while it can be formed from either chorismate or tyrosine in yeast. The following biosynthesis of terpenoid moiety involves reactions of prenylation, decarboxylation, and three hydroxylations alternating with three methylations. The order of these reactions are somewhat different between bacteria and yeast. Phylloquinone (vitamin K1), menaquinone (vitamin K2), and tocopherol (vitamin E) are fat-soluble vitamins. Phylloquinone is a compound present in all photosynthetic plants serving as a cofactor for photosystem I-mediated electron transport. Menaquinone is an obligatory component of the electron-transfer pathway in bacteria.

Modules complete in this genome:
  Menaquinone biosynthesis, futalosine pathway (M00930)

Related pathways:
  Oxidative phosphorylation; Phenylalanine, tyrosine and tryptophan biosynthesis; Terpenoid backbone biosynthesis
